Phytohormone action > abscisic acid > biosynthesis > abscisic aldehyde oxidase
Salvia bowleyana, MapMan bin assignment (PLAZA 5.0)

Identifier: 11.1.1.7
Parent bin: Phytohormone action > abscisic acid > biosynthesis

Genes assigned to this bin (2):
- SalBow3G4420
- SalBow6G7135
